EMBL GEMs Streptomyces xiamenensis 318: Cell Envelope Biosynthesis
Organism: Streptomyces xiamenensis 318
115 reactions and 44 genes.
The model file names no subsystems; reactions are grouped by the subsystem or pathway that their identifiers have in BiGG, VMH, KEGG or MetaCyc, so a group may be only a fragment of its pathway.

- Acetoacetyl-ACP + H+ + NADPH <-> (3R)-3-Hydroxyacyl-[acyl-carrier protein] + NADP+ in the cytosol. 3-oxoacyl-[acyl-carrier-protein] reductase (n-C4:0) (EC 1.1.1.100), encoded by fabG or SXIM_RS16480 or SXIM_RS25680 or fabG or fabG.
- (3R)-3-Hydroxyacyl-[acyl-carrier protein] -> But-2-enoyl-[acyl-carrier protein] + H2O in the cytosol. 3-hydroxyacyl-[acyl-carrier-protein] dehydratase (n-C4:0) (EC 4.2.1.58), no gene assigned.
- But-2-enoyl-[acyl-carrier protein] + H+ + NADPH -> Butyryl-ACP (n-C4:0ACP) + NADP+ in the cytosol. Enoyl-[acyl-carrier-protein] reductase (NADPH) (n-C4:0) (EC 2.3.1.86), no gene assigned.
- Butyryl-ACP (n-C4:0ACP) + H+ + Malonyl-[acyl-carrier protein] -> 3-Oxohexanoyl-[acyl-carrier protein] + Acyl carrier protein + CO2 in the cytosol. 3-oxoacyl-[acyl-carrier-protein] synthase (n-C6:0) (EC 2.3.1.86), encoded by SXIM_RS13980 or fabF.
- 3-Oxohexanoyl-[acyl-carrier protein] + H+ + NADPH <-> (R)-3-Hydroxyhexanoyl-[acyl-carrier protein] + NADP+ in the cytosol. 3-oxoacyl-[acyl-carrier-protein] reductase (n-C6:0) (EC 2.3.1.86), encoded by fabG or SXIM_RS16480 or SXIM_RS25680 or fabG or fabG.
- (R)-3-Hydroxyhexanoyl-[acyl-carrier protein] -> H2O + Trans-Hex-2-enoyl-[acyl-carrier protein] in the cytosol. 3-hydroxyacyl-[acyl-carrier-protein] dehydratase (n-C6:0) (EC 4.2.1.59), no gene assigned.
- H+ + NADH + Trans-Hex-2-enoyl-[acyl-carrier protein] -> Hexanoyl-ACP (n-C6:0ACP) + NAD+ in the cytosol. Enoyl-[acyl-carrier-protein] reductase (NADH) (n-C6:0) (EC 2.3.1.-), no gene assigned.
- H+ + Hexanoyl-ACP (n-C6:0ACP) + Malonyl-[acyl-carrier protein] -> 3-Oxooctanoyl-[acyl-carrier protein] + Acyl carrier protein + CO2 in the cytosol. 3-oxoacyl-[acyl-carrier-protein] synthase (n-C8:0) (EC 2.3.1.86), encoded by SXIM_RS13980 or fabF.
- 3-Oxooctanoyl-[acyl-carrier protein] + H+ + NADPH <-> (R)-3-Hydroxyoctanoyl-[acyl-carrier protein] + NADP+ in the cytosol. 3-oxoacyl-[acyl-carrier-protein] reductase (n-C8:0) (EC 2.3.1.86), encoded by fabG or SXIM_RS16480 or SXIM_RS25680 or fabG or fabG.
- Acyl carrier protein + ATP + Tetradecanoate (n-C14:0) -> AMP + Myristoyl-ACP (n-C14:0ACP) + Diphosphate in the cytosol. Acyl-[acyl-carrier-protein] synthetase (n-C14:0) (EC 6.2.1.20), encoded by SXIM_RS15135.
- H+ + Malonyl-[acyl-carrier protein] + Myristoyl-ACP (n-C14:0ACP) -> 3-Oxohexadecanoyl-[acyl-carrier protein] + Acyl carrier protein + CO2 in the cytosol. 3-oxoacyl-[acyl-carrier-protein] synthase (n-C16:0) (EC 2.3.1.86), encoded by SXIM_RS13980 or fabF.
- 3-Oxohexadecanoyl-[acyl-carrier protein] + H+ + NADPH <-> R-3-hydroxypalmitoyl-[acyl-carrier protein] + NADP+ in the cytosol. 3-oxoacyl-[acyl-carrier-protein] reductase (n-C16:0) (EC 2.3.1.86), encoded by fabG or SXIM_RS16480 or SXIM_RS25680 or fabG or fabG.
- R-3-hydroxypalmitoyl-[acyl-carrier protein] -> H2O + Trans-Hexadec-2-enoyl-[acyl-carrier protein] in the cytosol. 3-hydroxyacyl-[acyl-carrier-protein] dehydratase (n-C16:0) (EC 4.2.1.59), no gene assigned.
- H+ + NADH + Trans-Hexadec-2-enoyl-[acyl-carrier protein] -> NAD+ + Palmitoyl-ACP (n-C16:0ACP) in the cytosol. Enoyl-[acyl-carrier-protein] reductase (NADH) (n-C16:0) (EC 1.3.1.9), no gene assigned.
- H+ + Malonyl-[acyl-carrier protein] + Palmitoyl-ACP (n-C16:0ACP) -> 3-Oxooctadecanoyl-[acyl-carrier protein] + Acyl carrier protein + CO2 in the cytosol. 3-oxoacyl-[acyl-carrier-protein] synthase (n-C18:0) (EC 2.3.1.41), encoded by SXIM_RS13980 or fabF.
- 3-Oxooctadecanoyl-[acyl-carrier protein] + H+ + NADPH <-> (R)-3-Hydroxyoctadecanoyl-[acyl-carrier protein] + NADP+ in the cytosol. 3-oxoacyl-[acyl-carrier-protein] reductase (n-C18:0) (EC 1.1.1.100), encoded by fabG or SXIM_RS16480 or SXIM_RS25680 or fabG or fabG.
- (R)-3-Hydroxyoctadecanoyl-[acyl-carrier protein] -> H2O + Trans-octadec-2-enoyl-[acyl-carrier protein] in the cytosol. 3-hydroxyacyl-[acyl-carrier-protein] dehydratase (n-C18:0) (EC 4.2.1.61), no gene assigned.
- H+ + NADH + Trans-octadec-2-enoyl-[acyl-carrier protein] -> NAD+ + Octadecanoyl-ACP (n-C18:0ACP) in the cytosol. Enoyl-[acyl-carrier-protein] reductase (NADH) (n-C18:0) (EC 1.3.1.9), no gene assigned.
- Acyl carrier protein + ATP + Tetradecenoate (n-C14:1) -> AMP + Diphosphate + Cis-tetradec-7-enoyl-[acyl-carrier protein] (n-C14:1) in the cytosol. Acyl-[acyl-carrier-protein] synthetase  (n-C14:1) (EC 6.2.1.20), encoded by SXIM_RS15135.
- H+ + Malonyl-[acyl-carrier protein] + Cis-tetradec-7-enoyl-[acyl-carrier protein] (n-C14:1) -> 3-oxo-cis-palm-9-eoyl-[acyl-carrier protein] + Acyl carrier protein + CO2 in the cytosol. 3-oxoacyl-[acyl-carrier-protein] synthase (n-C16:1) (EC 2.3.1.41), encoded by SXIM_RS13980 or fabF.
- 3-oxo-cis-palm-9-eoyl-[acyl-carrier protein] + H+ + NADPH -> (R)-3-hydroxy-cis-palm-9-eoyl-[acyl-carrier protein] + NADP+ in the cytosol. 3-oxoacyl-[acyl-carrier-protein] reductase (n-C16:1) (EC 1.1.1.100), encoded by fabG or SXIM_RS16480 or SXIM_RS25680 or fabG or fabG.
- (R)-3-hydroxy-cis-palm-9-eoyl-[acyl-carrier protein] -> H2O + Trans-3-cis-9-palmitoleoyl-[acyl-carrier protein] in the cytosol. 3-hydroxyacyl-[acyl-carrier-protein] dehydratase (n-C16:1) (EC 4.2.1.61), no gene assigned.
- H+ + NADH + Trans-3-cis-9-palmitoleoyl-[acyl-carrier protein] -> Cis-hexadec-9-enoyl-[acyl-carrier protein] (n-C16:1) + NAD+ in the cytosol. Enoyl-[acyl-carrier-protein] reductase (NADH) (n-C16:1) (EC 1.3.1.9), no gene assigned.
- H+ + Cis-hexadec-9-enoyl-[acyl-carrier protein] (n-C16:1) + Malonyl-[acyl-carrier protein] -> 3-oxo-cis-vacc-11-enoyl-[acyl-carrier protein] + Acyl carrier protein + CO2 in the cytosol. 3-oxoacyl-[acyl-carrier-protein] synthase (n-C18:1) (EC 2.3.1.179), encoded by SXIM_RS13980 or fabF.
- 3-oxo-cis-vacc-11-enoyl-[acyl-carrier protein] + H+ + NADPH -> (R)-3-hydroxy-cis-vacc-11-enoyl-[acyl-carrier protein] + NADP+ in the cytosol. 3-oxoacyl-[acyl-carrier-protein] reductase (n-C18:1) (EC 1.1.1.100), encoded by fabG or SXIM_RS16480 or SXIM_RS25680 or fabG or fabG.
- (R)-3-hydroxy-cis-vacc-11-enoyl-[acyl-carrier protein] -> H2O + Trans-3-cis-11-vacceoyl-[acyl-carrier protein] in the cytosol. 3-hydroxyacyl-[acyl-carrier-protein] dehydratase (n-C18:1) (EC 4.2.1.61), no gene assigned.
- H+ + NADPH + Trans-3-cis-11-vacceoyl-[acyl-carrier protein] -> NADP+ + Cis-octadec-11-enoyl-[acyl-carrier protein] (n-C18:1) in the cytosol. Enoyl-[acyl-carrier-protein] reductase (NADPH) (n-C18:1) (EC 1.3.1.10), no gene assigned.
- Acyl carrier protein + ATP + Hexadecanoate (n-C16:0) -> AMP + Palmitoyl-ACP (n-C16:0ACP) + Diphosphate in the cytosol. Acyl-[acyl-carrier-protein] synthetase  (n-C16:0) (EC 6.2.1.20), encoded by SXIM_RS15135.
- Acyl carrier protein + ATP + Hexadecenoate (n-C16:1) -> AMP + Cis-hexadec-9-enoyl-[acyl-carrier protein] (n-C16:1) + Diphosphate in the cytosol. Acyl-[acyl-carrier-protein] synthetase  (n-C16:1), encoded by SXIM_RS15135.
- Acyl carrier protein + ATP + Octadecenoate (n-C18:1) -> AMP + Cis-octadec-11-enoyl-[acyl-carrier protein] (n-C18:1) + Diphosphate in the cytosol. Acyl-[acyl-carrier-protein] synthetase  (n-C18:1), encoded by SXIM_RS15135.
- Acyl carrier protein + ATP + Octadecanoate (n-C18:0) -> AMP + Octadecanoyl-ACP (n-C18:0ACP) + Diphosphate in the cytosol. Acyl-[acyl-carrier-protein] synthetase  (n-C18:0) (EC 6.2.1.20), encoded by SXIM_RS15135.
- Acyl carrier protein + ATP + Dodecanoate (n-C12:0) -> AMP + Dodecanoyl-ACP (n-C12:0ACP) + Diphosphate in the cytosol. Acyl-[acyl-carrier-protein] synthetase  (n-C12:0) (EC 6.2.1.), encoded by SXIM_RS15135.
- Dodecanoyl-ACP (n-C12:0ACP) + H+ + Malonyl-[acyl-carrier protein] -> 3-Oxotetradecanoyl-[acyl-carrier protein] + Acyl carrier protein + CO2 in the cytosol. 3-oxoacyl-[acyl-carrier-protein] synthase (n-C14:0) (EC 2.3.1.86), encoded by SXIM_RS13980 or fabF.
- 3-Oxotetradecanoyl-[acyl-carrier protein] + H+ + NADPH <-> (R)-3-Hydroxytetradecanoyl-[acyl-carrier protein] + NADP+ in the cytosol. 3-oxoacyl-[acyl-carrier-protein] reductase (n-C14:0) (EC 2.3.1.86), encoded by fabG or SXIM_RS16480 or SXIM_RS25680 or fabG or fabG.
- Acyl carrier protein + ATP + Decanoate (n-C10:0) -> AMP + Decanoyl-ACP (n-C10:0ACP) + Diphosphate in the cytosol. Acyl-[acyl-carrier-protein] synthetase  (n-C10:0) (EC 6.2.1.20), encoded by SXIM_RS15135.
- Decanoyl-ACP (n-C10:0ACP) + H+ + Malonyl-[acyl-carrier protein] -> 3-Oxododecanoyl-[acyl-carrier protein] + Acyl carrier protein + CO2 in the cytosol. 3-oxoacyl-[acyl-carrier-protein] synthase (n-C12:0) (EC 2.3.1.86), encoded by SXIM_RS13980 or fabF.
- 3-Oxododecanoyl-[acyl-carrier protein] + H+ + NADPH <-> (R)-3-Hydroxydodecanoyl-[acyl-carrier protein] + NADP+ in the cytosol. 3-oxoacyl-[acyl-carrier-protein] reductase (n-C12:0) (EC 2.3.1.86), encoded by fabG or SXIM_RS16480 or SXIM_RS25680 or fabG or fabG.
- Acyl carrier protein + ATP + Octanoate (n-C8:0) -> AMP + Octanoyl-ACP (n-C8:0ACP) + Diphosphate in the cytosol. Acyl-[acyl-carrier-protein] synthetase  (n-C8:0) (EC 6.2.1.), encoded by SXIM_RS15135.
- H+ + Malonyl-[acyl-carrier protein] + Octanoyl-ACP (n-C8:0ACP) -> 3-Oxodecanoyl-[acyl-carrier protein] + Acyl carrier protein + CO2 in the cytosol. 3-oxoacyl-[acyl-carrier-protein] synthase (n-C10:0) (EC 2.3.1.86), encoded by SXIM_RS13980 or fabF.
- 3-Oxodecanoyl-[acyl-carrier protein] + H+ + NADPH <-> (R)-3-Hydroxydecanoyl-[acyl-carrier protein] + NADP+ in the cytosol. 3-oxoacyl-[acyl-carrier-protein] reductase (n-C10:0) (EC 2.3.1.86), encoded by fabG or SXIM_RS16480 or SXIM_RS25680 or fabG or fabG.
- (R)-3-Hydroxydecanoyl-[acyl-carrier protein] -> H2O + Trans-Dec-2-enoyl-[acyl-carrier protein] in the cytosol. 3-hydroxyacyl-[acyl-carrier-protein] dehydratase (n-C10:0) (EC 4.2.1.59), no gene assigned.
- Trans-Dec-2-enoyl-[acyl-carrier protein] <-> Cis-dec-3-enoyl-[acyl-carrier protein] (n-C10:1) in the cytosol. Trans-2-decenoyl-ACP isomerase, no gene assigned.
- Cis-dec-3-enoyl-[acyl-carrier protein] (n-C10:1) + H+ + Malonyl-[acyl-carrier protein] -> 3-oxo-cis-dodec-5-enoyl-[acyl-carrier protein] + Acyl carrier protein + CO2 in the cytosol. 3-oxoacyl-[acyl-carrier-protein] synthase (n-C12:1) (EC 2.3.1.41), encoded by SXIM_RS13980 or fabF.
- 3-oxo-cis-dodec-5-enoyl-[acyl-carrier protein] + H+ + NADPH -> (R)-3-hydroxy-cis-dodec-5-enoyl-[acyl-carrier protein] + NADP+ in the cytosol. 3-oxoacyl-[acyl-carrier-protein] reductase (n-C12:1) (EC 1.1.1.100), encoded by fabG or SXIM_RS16480 or SXIM_RS25680 or fabG or fabG.
- (R)-3-hydroxy-cis-dodec-5-enoyl-[acyl-carrier protein] -> H2O + Trans-3-cis-5-dodecenoyl-[acyl-carrier protein] in the cytosol. 3-hydroxyacyl-[acyl-carrier-protein] dehydratase (n-C12:1) (EC 4.2.1.61), no gene assigned.
- H+ + NADPH + Trans-3-cis-5-dodecenoyl-[acyl-carrier protein] -> Cis-dodec-5-enoyl-[acyl-carrier protein] (n-C12:1) + NADP+ in the cytosol. Enoyl-[acyl-carrier-protein] reductase (NADPH) (n-C12:1) (EC 1.3.1.10), no gene assigned.
- Cis-dodec-5-enoyl-[acyl-carrier protein] (n-C12:1) + H+ + Malonyl-[acyl-carrier protein] -> 3-oxo-cis-myristol-7-eoyl-[acyl-carrier protein] + Acyl carrier protein + CO2 in the cytosol. 3-oxoacyl-[acyl-carrier-protein] synthase (n-C14:1) (EC 2.3.1.41), encoded by SXIM_RS13980 or fabF.
- 3-oxo-cis-myristol-7-eoyl-[acyl-carrier protein] + H+ + NADPH -> (R)-3-hydroxy-cis-myristol-7-eoyl-[acyl-carrier protein] + NADP+ in the cytosol. 3-oxoacyl-[acyl-carrier-protein] reductase (n-C14:1) (EC 1.1.1.100), encoded by fabG or SXIM_RS16480 or SXIM_RS25680 or fabG or fabG.
- (R)-3-hydroxy-cis-myristol-7-eoyl-[acyl-carrier protein] -> H2O + Trans-3-cis-7-myristoleoyl-[acyl-carrier protein] in the cytosol. 3-hydroxyacyl-[acyl-carrier-protein] dehydratase (n-C14:1) (EC 4.2.1.61), no gene assigned.
- H+ + NADH + Trans-3-cis-7-myristoleoyl-[acyl-carrier protein] -> NAD+ + Cis-tetradec-7-enoyl-[acyl-carrier protein] (n-C14:1) in the cytosol. Enoyl-[acyl-carrier-protein] reductase (NADH) (n-C14:1) (EC 1.3.1.9), no gene assigned.
- 2 D-Alanine + ATP <-> ADP + D-Alanyl-D-alanine + H+ + Phosphate in the cytosol. D-alanine-D-alanine ligase (reversible) (EC 6.3.2.4), encoded by SXIM_RS21650 or vanA.
- D-Alanyl-D-alanine + ATP + UDP-N-acetylmuramoyl-L-alanyl-D-gamma-glutamyl-meso-2,6-diaminopimelate -> ADP + H+ + Phosphate + UDP-N-acetylmuramoyl-L-alanyl-D-glutamyl-meso-2,6-diaminopimeloyl-D-alanyl-D-alanine in the cytosol. UDP-N-acetylmuramoyl-L-alanyl-D-glutamyl-meso-2,6-diaminopimeloyl-D-alanyl-D-alanine synthetase (EC 6.3.2.10), encoded by SXIM_RS05045.
- Undecaprenyl phosphate + UDP-N-acetylmuramoyl-L-alanyl-D-glutamyl-meso-2,6-diaminopimeloyl-D-alanyl-D-alanine -> Undecaprenyl-diphospho-N-acetylmuramoyl-L-alanyl-D-glutamyl-meso-2,6-diaminopimeloyl-D-alanyl-D-alanine + UMP in the cytosol. Phospho-N-acetylmuramoyl-pentapeptide-transferase (meso-2,6-diaminopimelate) (EC 2.7.8.13), encoded by mraY.
- UDP-N-acetyl-D-glucosamine + Undecaprenyl-diphospho-N-acetylmuramoyl-L-alanyl-D-glutamyl-meso-2,6-diaminopimeloyl-D-alanyl-D-alanine -> H+ + Undecaprenyl-diphospho-N-acetylmuramoyl-(N-acetylglucosamine)-L-ala-D-glu-meso-2,6-diaminopimeloyl-D-ala-D-ala + UDP in the cytosol. UDP-N-acetylglucosamine-N-acetylmuramyl-(pentapeptide)pyrophosphoryl-undecaprenol N-acetylglucosamine transferase (EC 2.4.1.227), encoded by murG.
- Undecaprenyl-diphospho-N-acetylmuramoyl-(N-acetylglucosamine)-L-ala-D-glu-meso-2,6-diaminopimeloyl-D-ala-D-ala [cytosol] <-> Undecaprenyl-diphospho-N-acetylmuramoyl-(N-acetylglucosamine)-L-ala-D-glu-meso-2,6-diaminopimeloyl-D-ala-D-ala [extracellular space]. PBP substrate translocator, encoded by SXIM_RS01465.
- Two linked disacharide pentapeptide murein units (uncrosslinked, middle of chain) + Undecaprenyl-diphospho-N-acetylmuramoyl-(N-acetylglucosamine)-L-ala-D-glu-meso-2,6-diaminopimeloyl-D-ala-D-ala -> H+ + Three linked disacharide pentapeptide murein units (uncrosslinked, middle of chain) + Undecaprenyl diphosphate in the extracellular space. Murein polymerizing transglycosylase 2 (three linked units), encoded by SXIM_RS12300.
- Three linked disacharide pentapeptide murein units (uncrosslinked, middle of chain) -> 2 D-Alanine + Three disacharide linked murein units (pentapeptide crosslinked tetrapeptide (A2pm->D-ala) tetrapeptide corsslinked tetrapeptide (A2pm->D-ala)) (middle of chain) in the extracellular space. Murein crosslinking transpeptidase 1A:(A2pm->D-ala) (periplasm), encoded by SXIM_RS12300.
- H2O + Three disacharide linked murein units (pentapeptide crosslinked tetrapeptide (A2pm->D-ala) tetrapeptide corsslinked tetrapeptide (A2pm->D-ala)) (middle of chain) -> D-Alanine + Three disacharide linked murein units (tetrapeptide crosslinked tetrapeptide (A2pm->D-ala) & tetrapeptide corsslinked tetrapeptide (A2pm->D-ala)) (middle of chain) in the extracellular space. Murein D,D-carboxypeptidase (murein5px4px4p) (periplasm) (EC 3.4.16.4), encoded by SXIM_RS28165.
- 2 Undecaprenyl-diphospho-N-acetylmuramoyl-(N-acetylglucosamine)-L-ala-D-glu-meso-2,6-diaminopimeloyl-D-ala-D-ala -> 2 H+ + Two linked disacharide pentapeptide murein units (uncrosslinked, middle of chain) + 2 Undecaprenyl diphosphate in the extracellular space. Murein polymerizing transglycosylase, encoded by SXIM_RS12300.
- Two linked disacharide pentapeptide murein units (uncrosslinked, middle of chain) -> D-Alanine + Two disacharide linked murein units, pentapeptide crosslinked tetrapeptide (A2pm->D-ala) (middle of chain) in the extracellular space. Murein crosslinking transpeptidase 1A:(A2pm->D-ala) (periplasm), encoded by SXIM_RS12300.
- H2O + Two disacharide linked murein units, pentapeptide crosslinked tetrapeptide (A2pm->D-ala) (middle of chain) -> D-Alanine + Two disacharide linked murein units, tetrapeptide corsslinked tetrapeptide (A2pm->D-ala) (middle of chain) in the extracellular space. Murein D,D-carboxypeptidase (murein5px4p) (periplasm) (EC 3.4.16.4), encoded by SXIM_RS28165.
- Two linked disacharide pentapeptide murein units (uncrosslinked, middle of chain) -> D-Alanyl-D-alanine + Two disacharide linked murein units, pentapeptide corsslinked tripeptide (A2pm->A2pm) (middle of chain) in the extracellular space. Murein crosslinking transpeptidase 1B:(A2pm->A2pm) (periplasm), encoded by SXIM_RS12300.
- H2O + Two linked disacharide pentapeptide murein units (uncrosslinked, middle of chain) -> D-Alanine + Two linked disacharide pentapeptide and tetrapeptide murein units (uncrosslinked, middle of chain) in the extracellular space. Murein D,D-carboxypeptidase (murein5p5p) (periplasm) (EC 3.4.16.4), encoded by SXIM_RS28165.
- H2O + Two linked disacharide pentapeptide and tetrapeptide murein units (uncrosslinked, middle of chain) -> D-Alanine + Two linked disacharide tetrapeptide murein units (uncrosslinked, middle of chain) in the extracellular space. Murein D,D-carboxypeptidase (murein5p4p) (periplasm) (EC 3.4.16.4), encoded by SXIM_RS28165.
- Ethanolamine -> Acetaldehyde + Ammonium in the cytosol. Ethanolamine ammonia-lyase (EC 4.3.1.7), no gene assigned.
- ATP [cytosol] + CoA [cytosol] + Decanoate (n-C10:0) [periplasm] + H+ [periplasm] -> AMP [cytosol] + Decanoyl-CoA (n-C10:0CoA) [cytosol] + H+ [cytosol] + Diphosphate [cytosol]. Fatty-acid-CoA ligase (decanoate transport via vectoral Co-A coupling), encoded by WP_046722662.1 or SXIM_RS12785 or SXIM_RS14535 or SXIM_RS15135.
- Decanoyl-CoA (n-C10:0CoA) + H2O -> CoA + Decanoate (n-C10:0) + H+ in the cytosol. Fatty-acid-CoA thioesterase (decanoate) (EC 3.1.2.2), encoded by tesB.
- ATP [cytosol] + CoA [cytosol] + Dodecanoate (n-C12:0) [periplasm] + H+ [periplasm] -> AMP [cytosol] + Dodecanoyl-CoA (n-C12:0CoA) [cytosol] + H+ [cytosol] + Diphosphate [cytosol]. Fatty-acid-CoA ligase (dodecanoate transport via vectoral Co-A coupling), encoded by WP_046722662.1 or SXIM_RS12785 or SXIM_RS14535 or SXIM_RS15135.
- Dodecanoyl-CoA (n-C12:0CoA) + H2O -> CoA + Dodecanoate (n-C12:0) + H+ in the cytosol. Fatty-acid-CoA thioesterase (dodecanoate) (EC 3.1.2.2), encoded by tesB.
- ATP [cytosol] + CoA [cytosol] + H+ [periplasm] + Tetradecanoate (n-C14:0) [periplasm] -> AMP [cytosol] + H+ [cytosol] + Diphosphate [cytosol] + Tetradecanoyl-CoA (n-C14:0CoA) [cytosol]. Fatty-acid-CoA ligase (tetradecanoate transport via vectoral Co-A coupling), encoded by WP_046722662.1 or SXIM_RS12785 or SXIM_RS14535 or SXIM_RS15135.
- H2O + Tetradecanoyl-CoA (n-C14:0CoA) -> CoA + H+ + Tetradecanoate (n-C14:0) in the cytosol. Fatty-acid-CoA thioesterase (tetradecanoate) (EC 3.1.2.2), encoded by SXIM_RS09045 or tesB.
- ATP [cytosol] + CoA [cytosol] + H+ [periplasm] + Tetradecenoate (n-C14:1) [periplasm] -> AMP [cytosol] + H+ [cytosol] + Diphosphate [cytosol] + Tetradecenoyl-CoA (n-C14:1CoA) [cytosol]. Fatty-acid-CoA ligase (tetradecenoate transport via vectoral Co-A coupling), encoded by WP_046722662.1 or SXIM_RS12785 or SXIM_RS14535 or SXIM_RS15135.
- H2O + Tetradecenoyl-CoA (n-C14:1CoA) -> CoA + H+ + Tetradecenoate (n-C14:1) in the cytosol. Fatty-acid-CoA thioesterase (tetradecenoate), encoded by tesB.
- ATP [cytosol] + CoA [cytosol] + H+ [periplasm] + Hexadecanoate (n-C16:0) [periplasm] -> AMP [cytosol] + H+ [cytosol] + Palmitoyl-CoA (n-C16:0CoA) [cytosol] + Diphosphate [cytosol]. Fatty-acid-CoA ligase (hexadecanoate transport via vectoral Co-A coupling), encoded by WP_046722662.1 or SXIM_RS12785 or SXIM_RS14535 or SXIM_RS15135.
- H2O + Palmitoyl-CoA (n-C16:0CoA) -> CoA + H+ + Hexadecanoate (n-C16:0) in the cytosol. Fatty-acid-CoA thioesterase (hexadecanoate) (EC 3.1.2.22), encoded by SXIM_RS09045 or tesB.
- ATP [cytosol] + CoA [cytosol] + H+ [periplasm] + Hexadecenoate (n-C16:1) [periplasm] -> AMP [cytosol] + H+ [cytosol] + Hexadecenoyl-CoA (n-C16:1CoA) [cytosol] + Diphosphate [cytosol]. Fatty-acid-CoA ligase (hexadecenoate transport via vectoral Co-A coupling), encoded by WP_046722662.1 or SXIM_RS12785 or SXIM_RS14535 or SXIM_RS15135.
- H2O + Hexadecenoyl-CoA (n-C16:1CoA) -> CoA + H+ + Hexadecenoate (n-C16:1) in the cytosol. Fatty-acid-CoA thioesterase (hexadecenoate), encoded by SXIM_RS09045 or tesB.
- ATP [cytosol] + CoA [cytosol] + H+ [periplasm] + Octadecanoate (n-C18:0) [periplasm] -> AMP [cytosol] + H+ [cytosol] + Diphosphate [cytosol] + Stearoyl-CoA (n-C18:0CoA) [cytosol]. Fatty-acid-CoA ligase (octadecanoate transport via vectoral Co-A coupling), encoded by WP_046722662.1 or SXIM_RS12785 or SXIM_RS14535 or SXIM_RS15135.
- H2O + Stearoyl-CoA (n-C18:0CoA) -> CoA + H+ + Octadecanoate (n-C18:0) in the cytosol. Fatty-acid-CoA thioesterase (octadecanoate) (EC 3.1.2.2), encoded by tesB.
- ATP [cytosol] + CoA [cytosol] + H+ [periplasm] + Octadecenoate (n-C18:1) [periplasm] -> AMP [cytosol] + H+ [cytosol] + Octadecenoyl-CoA (n-C18:1CoA) [cytosol] + Diphosphate [cytosol]. Fatty-acid-CoA ligase (octadecenoate transport via vectoral Co-A coupling), encoded by WP_046722662.1 or SXIM_RS12785 or SXIM_RS14535 or SXIM_RS15135.
- H2O + Octadecenoyl-CoA (n-C18:1CoA) -> CoA + H+ + Octadecenoate (n-C18:1) in the cytosol. Fatty-acid-CoA thioesterase (octadecenoate), encoded by tesB.
- ATP [cytosol] + CoA [cytosol] + H+ [periplasm] + Hexanoate (n-C6:0) [periplasm] -> AMP [cytosol] + H+ [cytosol] + Hexanoyl-CoA (n-C6:0CoA) [cytosol] + Diphosphate [cytosol]. Fatty-acid-CoA ligase (hexanoate transport via vectoral Co-A coupling), encoded by WP_046722662.1 or SXIM_RS12785 or SXIM_RS14535 or SXIM_RS15135.
- H2O + Hexanoyl-CoA (n-C6:0CoA) -> CoA + H+ + Hexanoate (n-C6:0) in the cytosol. Fatty-acid-CoA thioesterase (hexanoate), encoded by tesB.
- ATP [cytosol] + CoA [cytosol] + H+ [periplasm] + Octanoate (n-C8:0) [periplasm] -> AMP [cytosol] + H+ [cytosol] + Octanoyl-CoA (n-C8:0CoA) [cytosol] + Diphosphate [cytosol]. Fatty-acid-CoA ligase (octanoate transport via vectoral Co-A coupling), encoded by WP_046722662.1 or SXIM_RS12785 or SXIM_RS14535 or SXIM_RS15135.
- H2O + Octanoyl-CoA (n-C8:0CoA) -> CoA + H+ + Octanoate (n-C8:0) in the cytosol. Fatty-acid-CoA thioesterase (octanoate), encoded by tesB.
- Acetyl-CoA + D-Glucosamine 1-phosphate -> N-Acetyl-D-glucosamine 1-phosphate + CoA + H+ in the cytosol. Glucosamine-1-phosphate N-acetyltransferase (EC 2.3.1.157), encoded by SXIM_RS24945 or glmU.
- N-Acetyl-D-glucosamine 1-phosphate + H+ + UTP -> Diphosphate + UDP-N-acetyl-D-glucosamine in the cytosol. UDP-N-acetylglucosamine diphosphorylase (EC 2.7.7.23), encoded by SXIM_RS24945 or glmU.
- Phosphoenolpyruvate + UDP-N-acetyl-D-glucosamine -> Phosphate + UDP-N-acetyl-3-O-(1-carboxyvinyl)-D-glucosamine in the cytosol. UDP-N-acetylglucosamine 1-carboxyvinyltransferase (EC 2.5.1.7), encoded by SXIM_RS22925 or murA.
- H+ + NADPH + UDP-N-acetyl-3-O-(1-carboxyvinyl)-D-glucosamine -> NADP+ + UDP-N-acetylmuramate in the cytosol. UDP-N-acetylenolpyruvoylglucosamine reductase (EC 1.3.1.98), encoded by SXIM_RS10450.
- L-Alanine + ATP + UDP-N-acetylmuramate -> ADP + H+ + Phosphate + UDP-N-acetylmuramoyl-L-alanine in the cytosol. UDP-N-acetylmuramoyl-L-alanine synthetase (EC 6.3.2.8), encoded by murC.
- ATP + D-Glutamate + UDP-N-acetylmuramoyl-L-alanine -> ADP + H+ + Phosphate + UDP-N-acetylmuramoyl-L-alanyl-D-glutamate in the cytosol. UDP-N-acetylmuramoyl-L-alanyl-D-glutamate synthetase (EC 6.3.2.9), encoded by WP_030734338.1.
- Meso-2,6-Diaminoheptanedioate + ATP + UDP-N-acetylmuramoyl-L-alanyl-D-glutamate -> ADP + H+ + Phosphate + UDP-N-acetylmuramoyl-L-alanyl-D-gamma-glutamyl-meso-2,6-diaminopimelate in the cytosol. UDP-N-acetylmuramoyl-L-alanyl-D-glutamyl-meso-2,6-diaminopimelate synthetase (EC 6.3.2.13), encoded by SXIM_RS25660 or SXIM_RS05050.
- CTP + D-Glucose 1-phosphate + H+ <-> Diphosphate + CDP-glucose in the cytosol. Alpha-D-glucose cytidylyltransferase (EC 2.7.7.33), no gene assigned.
- CDP-glucose -> H2O + CDP-4-dehydro-6-deoxy-D-glucose in the cytosol. CDP glucose 4 6 dehydratase (EC 4.2.1.45), no gene assigned.
- H+ + NADH + CDP-4-dehydro-6-deoxy-D-glucose -> H2O + NAD+ + CDP-4-dehydro-3-6-dideoxy-D-glucose in the cytosol. CDP 4 dehydro 6 deoxyglucose reductase, no gene assigned.
- H+ + NADH + CDP-4-dehydro-3-6-dideoxy-D-glucose -> NAD+ + CDP-abequose in the cytosol. CDP abequose synthase, no gene assigned.
- CDP-abequose + Undecaprenyl diphosphate galactose-rhamnose-mannose -> CDP + H+ + Undecaprenyl diphosphate galactose-rhamnose-mannose-abequose in the cytosol. Abequosyl transferase, no gene assigned.
- Acetyl-CoA + Undecaprenyl diphosphate galactose-rhamnose-mannose-abequose -> CoA + Undecaprenyl diphosphate galactose-rhamnose-mannose-abequose-acetyl in the cytosol. O-antigen Acetyl-Transferase, no gene assigned.
- DTTP + D-Glucose 1-phosphate + H+ -> DTDPglucose + Diphosphate in the cytosol. Glucose-1-phosphate thymidylyltransferase (EC 2.7.7.24), encoded by rfbA.
- DTDPglucose -> DTDP-4-dehydro-6-deoxy-D-glucose + H2O in the cytosol. DTDPglucose 4,6-dehydratase (EC 4.2.1.46), encoded by SXIM_RS05510 or rfbB or WP_078847100.1.
- DTDP-4-dehydro-6-deoxy-D-glucose -> DTDP-4-dehydro-6-deoxy-L-mannose in the cytosol. DTDP-4-dehydrorhamnose 3,5-epimerase (EC 5.1.3.13), encoded by SXIM_RS17735.
- DTDP-4-dehydro-6-deoxy-L-mannose + H+ + NADPH -> DTDP-L-rhamnose + NADP+ in the cytosol. DTDP-4-dehydrorhamnose reductase (EC 1.1.1.133), no gene assigned.
- DTDP-L-rhamnose + Undecaprenyl diphosphate galactose -> DTDP + H+ + Undecaprenyl diphosphate galactose-rhamnose in the cytosol. Rhamnosyl transferase, no gene assigned.
- GDP-D-mannose + Undecaprenyl diphosphate galactose-rhamnose -> GDP + H+ + Undecaprenyl diphosphate galactose-rhamnose-mannose in the cytosol. Mannosyl transferase, no gene assigned.
- D-Glucose 1-phosphate + H+ + UTP -> Diphosphate + UDPglucose in the cytosol. UTP-glucose-1-phosphate uridylyltransferase (irreversible) (EC 2.7.7.9), encoded by galU.
- H2O + 2 NAD+ + UDPglucose -> 3 H+ + 2 NADH + UDP-D-glucuronate in the cytosol. UDPglucose 6-dehydrogenase (EC 1.1.1.22), encoded by SXIM_RS09055 or WP_078847122.1.
- D-Fructose 6-phosphate + L-Glutamine -> D-Glucosamine 6-phosphate + L-Glutamate in the cytosol. Glutamine-fructose-6-phosphate transaminase (EC 2.6.1.16), encoded by glmS or SXIM_RS19765.
- D-Glucosamine 1-phosphate <-> D-Glucosamine 6-phosphate in the cytosol. Phosphoglucosamine mutase (EC 5.4.2.10), no gene assigned.
- D-Glutamate <-> L-Glutamate in the cytosol. Glutamate racemase (EC 5.1.1.3), encoded by WP_078846828.1.
- GDP + H+ + D-Mannose 1-phosphate -> GDP-D-mannose + Phosphate in the cytosol. Mannose-1-phosphate guanylyltransferase (GDP) (EC 2.7.7.22), encoded by SXIM_RS15585.
- GDP-D-mannose + H2O -> GDP + H+ + D-Mannose in the cytosol. GDP-mannose mannosyl hydrolase, no gene assigned.
- H2O + Two linked disacharide pentapeptide and tripeptide murein units (uncrosslinked, middle of chain) -> D-Alanine + Two linked disacharide tetrapeptide and tripeptide murein units (uncrosslinked, middle of chain) in the extracellular space. Murein D,D-carboxypeptidase (murein5p3p) (periplasm) (EC 3.4.16.4), encoded by SXIM_RS28165.
- H2O + 1D-myo-Inositol 1-phosphate -> Myo-Inositol + Phosphate in the cytosol. Myo-inositol 1-phosphatase (EC 3.1.3.25), encoded by WP_030730676.1 or hisN or SXIM_RS22700.
- H2O + Undecaprenyl diphosphate -> H+ + Phosphate + Undecaprenyl phosphate in the cytosol. Undecaprenyl-diphosphatase, encoded by SXIM_RS14185.
- 2 H+ + Undecaprenyl phosphate + UDPgalactose -> UMP + Undecaprenyl diphosphate galactose in the cytosol. Undecaprenol-phosphate galactosephosphotransferase, no gene assigned.